Organism: Niallia alba. Proteins placed by automatic annotation (unreviewed entries).

Sub-pathway: L-ornithine and urea from L-arginine
Step 1 of 1: arginase (EC 3.5.3.1). Genes: rocF (HHU08_01000, A0A7Y0PK94)
  L-arginine + H2O = urea + L-ornithine [RHEA:20569]

Pathway: urea cycle (nitrogen metabolism) in Niallia alba.
